EMBL GEMs Nocardia veterana NBRC 100344: Reactions with no subsystem
Organism: Nocardia veterana NBRC 100344
19 reactions and 14 genes.

reaction | equation | compartment | EC | gene rule | PMID
Alcohol dehydrogenase (propanol) | NAD+ + 1-Propanol ⇌ H+ + NADH + Propanal | cytosol | 1.1.1.202 | WP_040718651.1 or WP_083892873.1 | -
4 carboxymuconolactone decarboxylase | 4-Carboxymuconolactone → CO2 + H+ + 5-Oxo-4,5-dihydrofuran-2-acetate | cytosol | 4.1.1.44 | WP_051031032.1 | -
CYSS2 | O-Acetyl-L-serine + Thiosulfate → Acetate + S-Sulfo-L-cysteine | cytosol | 2.5.1.47 | WP_040719157.1 | -
SCYSSL | 2 Reduced glutathione + S-Sulfo-L-cysteine ⇌ L-Cysteine + Oxidized glutathione + H+ + Sulfite | cytosol | - | - | -
Cysteine lyase (nadph) | L-Cysteine + H+ + NADPH → L-Alanine + Hydrogen sulfide + NADP+ | cytosol | - | WP_040721781.1 | -
Biomass reaction | 0.000215957 10-Formyltetrahydrofolate + 0.497466 L-Alanine + 0.000215957 S-Adenosyl-L-methionine + 0.286451 L-Arginine + 0.233442 L-Asparagine + 0.233442 L-Aspartate + 52.4155 ATP + 0.00504062 Calcium + 0.00504062 Chloride + 0.000557809 CoA + 9.68419e-05 Co2+ + 0.129292 CTP + 0.000686609 Cu2+ + 0.0886878 L-Cysteine + 0.0253397 DATP + 0.0261638 DCTP + 0.0261638 DGTP + 0.0253397 DTTP + 0.000215957 FAD + 0.00650293 Fe2+ + 0.00756142 Fe3+ + 0.254849 L-Glutamine + 0.254849 L-Glutamate + 0.59329 Glycine + 0.208303 GTP + 47.0666 H2O + 0.0917461 L-Histidine + 0.281354 L-Isoleucine + 0.189029 Potassium + 0.436303 L-Leucine + 0.332324 L-Lysine + 0.148832 L-Methionine + 0.00840103 Magnesium + 0.000215957 5,10-Methylenetetrahydrofolate + 0.000669178 Mn2+ + 9.68419e-05 Menaquinol 8 + 0.00177318 NAD+ + 0.000432883 NADP+ + 0.179414 L-Phenylalanine + 0.214074 L-Proline + 0.000215957 Pyridoxal 5'-phosphate + 0.000215957 Riboflavin + 0.208977 L-Serine + 0.004201 Sulfate + 0.000215957 5,6,7,8-Tetrahydrofolate + 0.000215957 Thiamine diphosphate + 0.245675 L-Threonine + 0.0550478 L-Tryptophan + 0.133541 L-Tyrosine + 0.0968419 Undecaprenyl-diphospho-N-acetylmuramoyl-(N-acetylglucosamine)-L-ala-D-glu-meso-2,6-diaminopimeloyl-D-ala-D-ala + 0.139553 UTP + 0.409798 L-Valine + 0.000330231 Zinc → 52.2462 ADP + 52.2462 H+ + 52.242 Phosphate + 0.749462 Diphosphate | cytosol | - | - | -
3 hydroxyacyl CoA dehydratase  3 hydroxydodecanoyl CoA | (S)-3-Hydroxydodecanoyl-CoA ⇌ H2O + Trans Dodec 2 enoyl CoA | cytosol | - | WP_040715605.1 or WP_083892891.1 | -
3 hydroxyacyl CoA dehydrogenase  acetoacetyl CoA | Acetoacetyl-CoA + H+ + NADH ⇌ NAD+ + S 3 Hydroxybutyryl CoA | cytosol | - | WP_040721209.1 | -
3 hydroxyacyl CoA dehydratase  3 hydroxybutanoyl CoA | S 3 Hydroxybutyryl CoA ⇌ Crotonoyl-CoA + H2O | cytosol | - | WP_040715605.1 or WP_083892891.1 | -
Acetohydroxy acid isomeroreductase | (S)-2-Acetolactate + H+ + NADPH → (R)-2,3-Dihydroxy-3-methylbutanoate + NADP+ | cytosol | 1.1.1.86 | WP_040720619.1 | -
3-ketoacyl-CoA thiolase | 3-Oxohexanoyl-CoA + CoA → Acetyl-CoA + Butanoyl-CoA | cytosol | 2.3.1.9 | WP_040721352.1 or WP_040722887.1 | -
3-ketoacyl-CoA thiolase | 3-Oxooctanoyl-CoA + CoA → Acetyl-CoA + Hexanoyl-CoA (n-C6:0CoA) | cytosol | 2.3.1.9 | WP_040721352.1 or WP_040722887.1 | -
3-ketoacyl-CoA thiolase | 3-Oxodecanoyl-CoA + CoA → Acetyl-CoA + Octanoyl-CoA (n-C8:0CoA) | cytosol | 2.3.1.9 | WP_040721352.1 or WP_040722887.1 | -
3-ketoacyl-CoA thiolase | 3-Oxododecanoyl-CoA + CoA → Acetyl-CoA + Decanoyl-CoA (n-C10:0CoA) | cytosol | 2.3.1.9 | WP_040721352.1 or WP_040722887.1 | -
3-ketoacyl-CoA thiolase | 3-Oxotetradecanoyl-CoA + CoA → Acetyl-CoA + Dodecanoyl-CoA (n-C12:0CoA) | cytosol | 2.3.1.9 | WP_040721352.1 or WP_040722887.1 | -
3-ketoacyl-CoA thiolase | 3-Oxohexadecanoyl-CoA + CoA → Acetyl-CoA + Tetradecanoyl-CoA (n-C14:0CoA) | cytosol | 2.3.1.9 | WP_040721352.1 or WP_040722887.1 | -
Nicotinate phosphoribosyltransferase | Nicotinate D-ribonucleotide + Diphosphate ⇌ H+ + Nicotinate + 5-Phospho-alpha-D-ribose 1-diphosphate | cytosol | - | WP_040717649.1 | -
Phosphoglycerate mutase | 3-Phospho-D-glycerate ⇌ D-Glycerate 2-phosphate | cytosol | 5.4.2.12 | WP_040718115.1 | -
PPGKr | D-Glucose 6-phosphate + H2O → D-Glucose + Phosphate | cytosol | 3.1.3.9 | WP_040720265.1 | -

Genes: WP_040718651.1, WP_083892873.1, WP_051031032.1, WP_040721781.1, WP_040719157.1, WP_040715605.1, WP_083892891.1, WP_040721209.1, WP_040720619.1, WP_040721352.1, WP_040722887.1, WP_040717649.1, WP_040718115.1, WP_040720265.1